Peptidoglycan biosynthesis in Heyndrickxia sporothermodurans

Class: Cell wall biogenesis. Proteins placed by automatic annotation (unreviewed entries).

Member: D-alanine--D-alanine ligase (EC 6.3.2.4). Genes: ddl (B4102_4263, A0A150KJJ6)
  2 D-alanine + ATP = D-alanyl-D-alanine + ADP + phosphate + H(+) [RHEA:11224]
Member: UDP-N-acetylmuramate dehydrogenase (EC 1.3.1.98). Genes: murB (B4102_2321, A0A150LFZ9)
  UDP-N-acetyl-alpha-D-muramate + NADP(+) = UDP-N-acetyl-3-O-(1-carboxyvinyl)-alpha-D-glucosamine + NADPH + H(+) [RHEA:12248]
Member: glutamate racemase (EC 5.1.1.3). Genes: murI (B4102_0284, A0A150KUI7), murI (B4102_1630, A0A150LF18)
  L-glutamate = D-glutamate [RHEA:12813]
Member: UDP-N-acetylmuramoyl-L-alanine--D-glutamate ligase (EC 6.3.2.9). Genes: murD (B4102_1232, A0A150L7A4)
  UDP-N-acetyl-alpha-D-muramoyl-L-alanine + D-glutamate + ATP = UDP-N-acetyl-alpha-D-muramoyl-L-alanyl-D-glutamate + ADP + phosphate + H(+) [RHEA:16429]
Member: UDP-N-acetylglucosamine 1-carboxyvinyltransferase (EC 2.5.1.7). Genes: murA (B4102_2022, A0A150KKZ9), murA (B4102_1983, A0A150L422)
  phosphoenolpyruvate + UDP-N-acetyl-alpha-D-glucosamine = UDP-N-acetyl-3-O-(1-carboxyvinyl)-alpha-D-glucosamine + phosphate [RHEA:18681]
Member: UDP-N-acetylmuramate--L-alanine ligase (EC 6.3.2.8). Genes: murC (B4102_1531, A0A150LFN0)
  UDP-N-acetyl-alpha-D-muramate + L-alanine + ATP = UDP-N-acetyl-alpha-D-muramoyl-L-alanine + ADP + phosphate + H(+) [RHEA:23372]
Member: UDP-N-acetylmuramoyl-L-alanyl-D-glutamate--2,6-diaminopimelate ligase (EC 6.3.2.13). Genes: murE (B4102_1229, A0A150L747)
  UDP-N-acetyl-alpha-D-muramoyl-L-alanyl-D-glutamate + meso-2,6-diaminopimelate + ATP = UDP-N-acetyl-alpha-D-muramoyl-L-alanyl-gamma-D-glutamyl-meso-2,6-diaminopimelate + ADP + phosphate + H(+) [RHEA:23676]
Member: UDP-N-acetylmuramoyl-tripeptide--D-alanyl-D-alanine ligase (EC 6.3.2.10). Genes: murF (B4102_4264, A0A150KJ77)
  D-alanyl-D-alanine + UDP-N-acetyl-alpha-D-muramoyl-L-alanyl-gamma-D-glutamyl-meso-2,6-diaminopimelate + ATP = UDP-N-acetyl-alpha-D-muramoyl-L-alanyl-gamma-D-glutamyl-meso-2,6-diaminopimeloyl-D-alanyl-D-alanine + ADP + phosphate + H(+) [RHEA:28374]
Member: phospho-N-acetylmuramoyl-pentapeptide-transferase (EC 2.7.8.13). Genes: mraY (B4102_1231, A0A150L7Z1)
  UDP-N-acetyl-alpha-D-muramoyl-L-alanyl-gamma-D-glutamyl-meso-2,6-diaminopimeloyl-D-alanyl-D-alanine + di-trans,octa-cis-undecaprenyl phosphate = di-trans,octa-cis-undecaprenyl diphospho-N-acetyl-alpha-D-muramoyl-L-alanyl-D-glutamyl-meso-2,6-diaminopimeloyl-D-alanyl-D-alanine + UMP [RHEA:28386]
Member: undecaprenyldiphospho-muramoylpentapeptide beta-N-acetylglucosaminyltransferase (EC 2.4.1.227). Genes: murG (B4102_3042, A0A150L2T5)
  di-trans,octa-cis-undecaprenyl diphospho-N-acetyl-alpha-D-muramoyl-L-alanyl-D-glutamyl-meso-2,6-diaminopimeloyl-D-alanyl-D-alanine + UDP-N-acetyl-alpha-D-glucosamine = di-trans,octa-cis-undecaprenyl diphospho-[N-acetyl-alpha-D-glucosaminyl-(1->4)]-N-acetyl-alpha-D-muramoyl-L-alanyl-D-glutamyl-meso-2,6-diaminopimeloyl-D-alanyl-D-alanine + UDP + H(+) [RHEA:31227]
Other members. Genes: B4102_3818 (A0A150KM37), B4102_3315 (A0A150KVJ4), B4102_3238 (A0A150KZW0), B4102_1227 (A0A150L796), B4102_0560 (A0A150L7E1), B4102_1228 (A0A150L829), B4102_2593 (A0A150LAI3), amj (B4102_2663, A0A150LAW8), B4102_1723 (A0A150LF10), B4102_1464 (A0A150LGS8), B4102_1463 (A0A150LH43)
